A KEGG organism pathway
Organism: Bacillus nitratireducens (Prokaryotes > Bacteria > Bacilli > Bacillus)
The steps and any description are KEGG's general ones. This genome's genes are matched to them by orthology.

Reaction sequence 1 (genes listed for only part of it):
1) L-Tyrosine => 3-(4-Hydroxyphenyl)pyruvate. L-Tyrosine + 2-Oxoglutarate <=> 3-(4-Hydroxyphenyl)pyruvate + L-Glutamate (R00734, EC 2.6.1.1, 2.6.1.9). Catalysed by aspartate aminotransferase: aspB (GSN03_07825); histidinol-phosphate aminotransferase: GSN03_07690, GSN03_14245. Alternatively: L-Tyrosine + H2O + Oxygen <=> 3-(4-Hydroxyphenyl)pyruvate + Ammonia + Hydrogen peroxide (R00729, EC 1.4.3.2). Catalysed by L-amino-acid oxidase: GSN03_09425, GSN03_09860.
2) 3-(4-Hydroxyphenyl)pyruvate => Homogentisate. 3-(4-Hydroxyphenyl)pyruvate + Oxygen <=> Homogentisate + CO2 (R02521, EC 1.13.11.27). Catalysed by 4-hydroxyphenylpyruvate dioxygenase: hppD (GSN03_01220).
3) Homogentisate => 4-Maleylacetoacetate. Homogentisate + Oxygen <=> 4-Maleylacetoacetate (R02519, EC 1.13.11.5). Catalysed by homogentisate 1,2-dioxygenase: GSN03_01230.
4) 4-Maleylacetoacetate => 4-Fumarylacetoacetate. Reaction R03181. No gene is listed for this step.
5) 4-Fumarylacetoacetate => Acetoacetate + Fumarate. Reaction R01364. No gene is listed for this step.

Further reactions:
Tyramine => 4-Hydroxyphenylacetaldehyde. Tyramine + H2O + Oxygen <=> 4-Hydroxyphenylacetaldehyde + Ammonia + Hydrogen peroxide (R02382, EC 1.4.3.4). Catalysed by monoamine oxidase: GSN03_09425, GSN03_09860.
2,5-Dihydroxybenzoate => Maleylpyruvate. 2,5-Dihydroxybenzoate + Oxygen <=> Maleylpyruvate (R02656, EC 1.13.11.4). Catalysed by gentisate 1,2-dioxygenase: GSN03_14670.
4-Hydroxyphenylacetate => 3,4-Dihydroxyphenylacetate. 4-Hydroxyphenylacetate + Oxygen + NADH + H+ <=> 3,4-Dihydroxyphenylacetate + NAD+ + H2O (R02698, EC 1.14.14.9). Catalysed by anthranilate 3-monooxygenase (FAD) / 4-hydroxyphenylacetate 3-monooxygenase: GSN03_10105.
Succinate semialdehyde => Succinate. Succinate semialdehyde + NAD+ + H2O <=> Succinate + NADH + H+ (R00713, EC 1.2.1.16). Catalysed by succinate-semialdehyde dehydrogenase / glutarate-semialdehyde dehydrogenase: gabD (GSN03_01785).
Succinate semialdehyde => Succinate. Succinate semialdehyde + NADP+ + H2O <=> Succinate + NADPH + H+ (R00714, EC 1.2.1.16, 1.2.1.79). Catalysed by succinate-semialdehyde dehydrogenase / glutarate-semialdehyde dehydrogenase: gabD.
Dopamine => 3,4-Dihydroxyphenylacetaldehyde. Dopamine + H2O + Oxygen <=> 3,4-Dihydroxyphenylacetaldehyde + Ammonia + Hydrogen peroxide (R04300, EC 1.4.3.4). Catalysed by monoamine oxidase: GSN03_09425, GSN03_09860.
3-Methoxytyramine => 3-Methoxy-4-hydroxyphenylacetaldehyde. 3-Methoxytyramine + H2O + Oxygen <=> 3-Methoxy-4-hydroxyphenylacetaldehyde + Hydrogen peroxide + Ammonia (R04890, EC 1.4.3.4). Catalysed by monoamine oxidase: GSN03_09425, GSN03_09860.
L-Noradrenaline => 3,4-Dihydroxymandelaldehyde. L-Noradrenaline + H2O + Oxygen <=> 3,4-Dihydroxymandelaldehyde + Ammonia + Hydrogen peroxide (R02532, EC 1.4.3.4). Catalysed by monoamine oxidase: GSN03_09425, GSN03_09860.
L-Normetanephrine => 3-Methoxy-4-hydroxyphenylglycolaldehyde. L-Normetanephrine + H2O + Oxygen <=> 3-Methoxy-4-hydroxyphenylglycolaldehyde + Ammonia + Hydrogen peroxide (R04893, EC 1.4.3.4). Catalysed by monoamine oxidase: GSN03_09425, GSN03_09860.
L-Adrenaline => 3,4-Dihydroxymandelaldehyde. L-Adrenaline + H2O + Oxygen <=> 3,4-Dihydroxymandelaldehyde + Methylamine + Hydrogen peroxide (R02919, EC 1.4.3.4). Catalysed by monoamine oxidase: GSN03_09425, GSN03_09860.
L-Metanephrine => 3-Methoxy-4-hydroxyphenylglycolaldehyde. L-Metanephrine + H2O + Oxygen <=> 3-Methoxy-4-hydroxyphenylglycolaldehyde + Hydrogen peroxide + Methylamine (R04894, EC 1.4.3.4). Catalysed by monoamine oxidase: GSN03_09425, GSN03_09860.
3-Hydroxyphenylacetate => 3,4-Dihydroxyphenylacetate. 3-Hydroxyphenylacetate + Oxygen + NADH + H+ <=> 3,4-Dihydroxyphenylacetate + NAD+ + H2O (R03299, EC 1.14.14.9). Catalysed by anthranilate 3-monooxygenase (FAD) / 4-hydroxyphenylacetate 3-monooxygenase: GSN03_10105.
3,4-Dihydroxyphenylethyleneglycol <=> 3,4-Dihydroxymandelaldehyde. 3,4-Dihydroxyphenylethyleneglycol + NAD+ <=> 3,4-Dihydroxymandelaldehyde + NADH + H+ (R04880, EC 1.1.1.1). Catalysed by acetaldehyde dehydrogenase / alcohol dehydrogenase: adhE (GSN03_20795); alcohol dehydrogenase, propanol-preferring: adhP (GSN03_10885).

This pathway is Tyrosine metabolism - Bacillus nitratireducens.
KEGG pathway bnt00350
Class: Metabolism > Amino acid metabolism
